Oxidative stress response
Organism: Bos taurus. WikiPathways WP408.
This pathway was inferred from Homo sapiens pathway WP408.gpml (WP408_r137012) with a 87.0% conversion rate.
Classified as: oxidative stress response pathway

Oxidative stress represents an imbalance between the production and manifestation of reactive oxygen species and a biological system's ability to readily detoxify the reactive intermediates or to repair the resulting damage. Disturbances in the normal redox state of tissues can cause toxic effects through the production of peroxides and free radicals that damage all components of the cell, including proteins, lipids, and DNA. Some reactive oxidative species can even act as messengers through a phenomenon called redox signaling.
In humans, oxidative stress is involved in many diseases. Examples include sickle cell disease,[1] atherosclerosis, Parkinson's disease, heart failure, myocardial infarction, Alzheimer's disease, schizophrenia, bipolar disorder, fragile X syndrome[2] and chronic fatigue syndrome, but short-term oxidative stress may also be important in prevention of aging by induction of a process named mitohormesis.[3] Reactive oxygen species can be beneficial, as they are used by the immune system as a way to attack and kill pathogens.
Source: Wikipedia

Proteins on this pathway have targeted assays available via the CPTAC Assay Portal

Steps of the pathway (the order is not curated; it follows the arrows of the diagram):
1. NOX4 -> Reactive oxygen species
2. Reactive oxygen species -> (MAPK10, MAPK14)
3. Reactive oxygen species -> Adaptive response
4. (MAPK10, MAPK14) -> Activation
5. Activation -> (SP1, NFKB1, NFE2L2)
6. Activation -> (FOS, JUNB)
7. (SP1, NFKB1, NFE2L2) -> (HMOX1, GPX1, GPX3, UGT1A6, NQO1)
8. (FOS, JUNB) -> (SP1, NFKB1, NFE2L2) (dashed line)
9. (FOS, JUNB) -> (HMOX1, GPX1, GPX3, UGT1A6, NQO1) (dashed line)
10. Adaptive response -> Activation
11. Adaptive response -> Repression of ROS- producing systems
12. Repression of ROS- producing systems -| (XDH, MAOA)
13. Repression of ROS- producing systems -> NFIX
14. (XDH, MAOA) -> Reactive oxygen species
15. NFIX -> CYP1A1
16. NOX5 -> Reactive oxygen species

Also drawn, without a connecting line: (MT1X, GCLC, TXNRD2, CAT, TXNRD1, TXN2); (MGST1, SOD2, GSTT2, SOD3, GSR, SOD1); NOX1; CYBB; NOX3

Gene products (32): MGST1, SP1, SOD2, NFKB1, NFIX, NOX1, MAPK10, NFE2L2, GCLC, HMOX1, MAPK14, TXNRD2, FOS, CAT, CYP1A1, JUNB, GSTT2, SOD3, GPX1, NOX4, XDH, TXNRD1, GPX3, UGT1A6, MAOA, GSR, TXN2, NQO1, SOD1, CYBB, NOX3, NOX5

Small molecules: Reactive oxygen species

Diagram labels: Inhibition of oxidases; Stress-regulated MAP kinase; TF activation; Immediate-early gene induction; Induction of antioxidant genes; TF inhibition; Repression
References:
- Morel Y et al. (1999) Repression of gene expression by oxidative stress. Biochem J. PMID 10477257